Molybdopterin biosynthesis in Aerosticca soli Dysh456

Genome GCF_003967035.1 (Gammaproteobacteria); 1 of 12 orthologous groups present.

- ThiF, Molybdopterin biosynthesis adenylyltransferase (COG0476; EC 2.7.7.80): ALSL_RS07570 (WP_126537935.1, 388 aa)
  [molybdopterin-synthase sulfur-carrier protein]-C-terminal Gly-Gly + ATP + H(+) = [molybdopterin-synthase sulfur-carrier protein]-C-terminal Gly-Gly-AMP + diphosphate
Not found in this genome: ModA (COG0725), ModB (COG4149), ModC (COG4148), MoaA (COG2896), MoaC (COG0315), MoaE (COG0314), MoaD (COG1977), MobA (COG0746), MobB (COG1763), MoeA (COG0303), MoaB (COG0521)
